3-deoxy-D-manno-octulosonate biosynthesis in Geobacter argillaceus

Class: Carbohydrate biosynthesis. Proteins placed by automatic annotation (unreviewed entries).

Sub-pathway: 3-deoxy-D-manno-octulosonate from D-ribulose 5-phosphate
Step 2 of 3: 3-deoxy-8-phosphooctulonate synthase (EC 2.5.1.55). Genes: kdsA (JN12_01005, A0A562WQE5)
  D-arabinose 5-phosphate + phosphoenolpyruvate + H2O = 3-deoxy-alpha-D-manno-2-octulosonate-8-phosphate + phosphate [RHEA:14053]
